Organism: Rhodoferax koreensis. Proteins placed by automatic annotation (unreviewed entries).

Sub-pathway: L-glutamate 5-semialdehyde from L-glutamate
Step 1 of 2: glutamate 5-kinase (EC 2.7.2.11). Genes: proB (RD110_19080, A0A1P8JZ71)
  L-glutamate + ATP = L-glutamyl 5-phosphate + ADP [RHEA:14877]
Step 2 of 2: glutamate-5-semialdehyde dehydrogenase (EC 1.2.1.41). Genes: proA (RD110_02905, A0A1P8JRD6)
  L-glutamate 5-semialdehyde + phosphate + NADP(+) = L-glutamyl 5-phosphate + NADPH + H(+) [RHEA:19541]

Sub-pathway: L-proline from L-glutamate 5-semialdehyde
Step 1 of 1: pyrroline-5-carboxylate reductase (EC 1.5.1.2). Genes: proC (RD110_02260, A0A1P8JR15)
  L-proline + NAD(+) = (S)-1-pyrroline-5-carboxylate + NADH + 2 H(+) [RHEA:14105]
  L-proline + NADP(+) = (S)-1-pyrroline-5-carboxylate + NADPH + 2 H(+) [RHEA:14109]

Pathway: L-proline biosynthesis (amino-acid biosynthesis) in Rhodoferax koreensis.
